Benzoate degradation in unclassified Clostridiales 2 (metagenomic species pangenome msp_1855)
Subsystem of Gut microbiome atlas model msp_1855, a genome-scale metabolic model of unclassified Clostridiales 2 (metagenomic species pangenome msp_1855). It holds 6 reactions.
The model file names no subsystems; reactions are grouped by the subsystem or pathway that their identifiers have in BiGG, VMH, KEGG or MetaCyc, so a group may be only a fragment of its pathway.

1. 4-hydroxybenzoate,NADH:oxygen oxidoreductase (3-hydroxylating) (rxn00962), EC 1.14.13.2, 1.14.13.33
   NADPH + O2 + H+ + 4-Hydroxybenzoate => H2O + NADP + Protocatechuate  (cytosol)

2. Protocatechuate:oxygen 3,4-oxidoreductase (decyclizing) (rxn01192), EC 1.13.11.3
   O2 + Protocatechuate => 2 H+ + 3-Carboxy-cis,cis-muconate  (cytosol)

3. 2-Carboxy-2,5-dihydro-5-oxofuran-2-acetate lyase (decyclizing) (rxn02369), EC 5.5.1.2
   4-Carboxymuconolactone <=> H+ + 3-Carboxy-cis,cis-muconate  (cytosol)

4. 4-Carboxymuconolactone carboxy-lyase (rxn02483), EC 4.1.1.44
   H+ + 4-Carboxymuconolactone <=> CO2 + 3-oxoadipate-enol-lactone  (cytosol)

5. 4-Carboxymethylbut-3-en-4-olide enol-lactonohydrolase (rxn02144), EC 3.1.1.24
   H2O + 3-oxoadipate-enol-lactone => H+ + 3-Oxoadipate  (cytosol)

6. Succinyl-CoA:3-oxoadipate CoA-transferase (rxn02143), EC 2.8.3.6
   Succinyl-CoA + 3-Oxoadipate <=> Succinate + 3-Oxoadipyl-CoA  (cytosol)